# Dioxin degradation - Streptomyces flavusporus
KEGG pathway sflu00621
Organism: Streptomyces flavusporus (Prokaryotes > Bacteria > Actinomycetota > Streptomyces)
The steps and any description are KEGG's general ones. This genome's genes are matched to them by orthology.
Only part of this genome's gene assignments is listed here.
Class: Metabolism > Xenobiotics biodegradation and metabolism

Reactions:
  2-Hydroxy-2,4-pentadienoate => 4-Hydroxy-2-oxopentanoate. 2-Hydroxy-2,4-pentadienoate + H2O <=> 4-Hydroxy-2-oxopentanoate (R02601, EC 4.2.1.80). Catalysed by 2-keto-4-pentenoate hydratase: ACKTSN_28135.
  4-Hydroxy-2-oxopentanoate => Pyruvate + Acetaldehyde. Acetaldehyde + Pyruvate <=> 4-Hydroxy-2-oxopentanoate (R00750, EC 4.1.3.39). Catalysed by 4-hydroxy 2-oxovalerate aldolase: dmpG (ACKTSN_28145).
  Acetaldehyde => Acetyl-CoA. Acetaldehyde + CoA + NAD+ <=> Acetyl-CoA + NADH + H+ (R00228, EC 1.2.1.10). Catalysed by acetaldehyde dehydrogenase: ACKTSN_28140.
